Organism: Moorena bouillonii PNG. Proteins placed by automatic annotation (unreviewed entries).

Member: preQ1 synthase (EC 1.7.1.13). Genes: queF (BJP37_00035, A0A1U7MVE7)
  7-aminomethyl-7-carbaguanine + 2 NADP(+) = 7-cyano-7-carbaguanine + 2 NADPH + 3 H(+) [RHEA:13409]
Member: tRNA-guanosine(34) preQ1 transglycosylase (EC 2.4.2.29). Genes: tgt (BJP37_25795, A0A1U7N7M2)
  7-aminomethyl-7-carbaguanine + guanosine(34) in tRNA = 7-aminomethyl-7-carbaguanosine(34) in tRNA + guanine [RHEA:24104]
Member: S-adenosylmethionine:tRNA ribosyltransferase-isomerase (EC 2.4.99.17). Genes: queA (BJP37_11080, A0A1U7N0M1)
  7-aminomethyl-7-carbaguanosine(34) in tRNA + S-adenosyl-L-methionine = epoxyqueuosine(34) in tRNA + adenine + L-methionine + 2 H(+) [RHEA:32155]
Member: epoxyqueuosine reductase (EC 1.17.99.6). Genes: queG (BJP37_12340, A0A1U7N172)
  epoxyqueuosine(34) in tRNA + AH2 = queuosine(34) in tRNA + A + H2O [RHEA:32159]

Pathway: tRNA-queuosine biosynthesis (trna modification) in Moorena bouillonii PNG.
